Organism: Zea mays
Source: CornCyc table of 20230103 (computationally predicted pathway/genome database)

Reactions in order:
1. S-adenosyl-L-methionine + (2S)-naringenin => (2S)-sakuranetin + S-adenosyl-L-homocysteine + H+ (EC 2.1.1.232)
   enzyme: naringenin 7-O-methyltransferase, encoded by Zm00001eb400190

Genes (1): Zm00001eb400190

Pathway name: sakuranetin biosynthesis

Identifier: PWY-5116
Pathway class: Flavanone Biosynthesis; Flavonoid Phytoalexin Biosynthesis
Linked pathways: (2S)-naringenin -> flavonoid biosynthesis
Expected taxonomic range: Magnoliopsida
Expected taxonomic range: Magnoliopsida
References: PMID 15388982, 12596847, 10803956, 10975503, 9013895, 15907692, 12943774, 8987602, 8651913, 10814825, 12576658

Summary (from the reference record of this pathway):
General background: Sakuranetin (5,4'-dihydroxy-7-methoxyflavanone), an flavonoid phytoalexin belongs to a biosynthetic diverse group of compounds involved in the self-defense system of rice against fungal attacks. Besides the phenylpropanoid derivative sakuranetin the other phytoalexins of importance in rice are diterpenes (diterpene phytoalexins precursors biosynthesis) such as momilactone A, oryzalexin A and phytocassane A [PMID 15388982]. The antifungal activity of sakuranetin against Magnaporthe grisea (anamorph, Pyricularia oryzae) the agent of blast, a fungal rice disease causing yield losses up to 50% worldwide was significantly higher than its direct precursor naringenin. Sakuranetin is a highly inducible compound being formed after UV-irradiation [PMID 12596847], methionine application and wounding [PMID 10803956], jasmonic acid, CuCl2 and the phytotoxin coronatine [PMID 10975503], treatment with (-)-enantiomers of jasmonate-amino acid-conjugates, e.g. (-)-jasmonoyl-L-phenylalanine [PMID 9013895] and after fungal infection [PMID 12596847] [PMID 15907692]. However, sakuranetin is not restricted to rice and has also been found in other plants executing a similar function as a phytoalexin [PMID 12943774]. About the pathway: Sakuranetin is catalyzed by the naringenin 7-O-methyltransferase from naringenin using S-adenosyl-L-methionine as methyl group donor. The 7-O-methylation has been discussed as the fungi-toxic principle since naringenin itself does not exhibit mentionable anti-fungal activities. It has been demonstrated that introducing a methyl group to the 7-O-position of the flavonoid A-ring of potential phytoalexins such as apigeninidin considerably increased the fungicidal activity [PMID 8987602]. The naringenin 7-O-methyltransferase (NOMT) catalyzing the formation of sakuranetin has been purified from Oryza sativa and characterized with regard to physical properties and kinetic parameters [PMID 8651913] [PMID 10814825]. Besides naringenin other flavanones such as luteolin and apigenin (see luteolin biosynthesis) were accepted as substrates with comparable turnover rates but isoflavanones, dihydroflavonols and phenylpropanoid acids, e.g. caffeic acid were not [PMID 10814825]. The degradation of sakuranetin has been far less investigated. The metabolism of sakuranetin by the filamentous fungi Cunninghamella elegans yielded both naringenin and its 4'-sulfate derivative indicating that the fungus is able to demethylate at the 7-O-position of the flavanone A ring followed by sulfation of the 4'-position in ring B [PMID 12576658].
